Arginine and proline metabolism in Vibrio breoganii FF50
Subsystem of EMBL GEMs Vibrio breoganii FF50, a genome-scale metabolic model of Vibrio breoganii FF50. It holds 28 reactions and 29 genes.
The model file names no subsystems; reactions are grouped by the subsystem or pathway that their identifiers have in BiGG, VMH, KEGG or MetaCyc, so a group may be only a fragment of its pathway.

1. 4-aminobutyrate transaminase, EC 2.6.1.19
   4-Aminobutanoate + 2-Oxoglutarate -> L-Glutamate + Succinic semialdehyde  (cytosol)
   Genes: WP_065210165.1 or gabT or WP_065210889.1

2. N-acetylglutamate synthase, EC 2.3.1.1
   Acetyl-CoA + L-Glutamate -> N-Acetyl-L-glutamate + Coenzyme A + H+  (cytosol)
   Genes: argA or WP_017030041.1

3. Acetylglutamate kinase, EC 2.7.2.8
   N-Acetyl-L-glutamate + ATP -> N-Acetyl-L-glutamyl 5-phosphate + ADP  (cytosol)
   Genes: argB

4. N-acetyl-g-glutamyl-phosphate reductase, EC 1.2.1.38
   N-Acetyl-L-glutamate 5-semialdehyde + Nicotinamide adenine dinucleotide phosphate + Phosphate <-> N-Acetyl-L-glutamyl 5-phosphate + H+ + Nicotinamide adenine dinucleotide phosphate - reduced  (cytosol)
   Genes: WP_017029422.1

5. Acetylornithine transaminase, EC 2.6.1.11
   N2-Acetyl-L-ornithine + 2-Oxoglutarate <-> N-Acetyl-L-glutamate 5-semialdehyde + L-Glutamate  (cytosol)
   Genes: WP_017031396.1 or WP_065210165.1 or WP_065210889.1

6. N-acetylornithine deacetylase
   N-Acetyl-L-glutamate 5-semialdehyde + H2O -> Acetate + L-Glutamate 5-semialdehyde  (cytosol)
   Genes: argE or WP_065210087.1

7. L-glutamate 5-semialdehyde dehydratase (spontaneous)
   L-Glutamate 5-semialdehyde -> 1-Pyrroline-5-carboxylate + H+ + H2O  (cytosol)
   Genes: none (spontaneous)

8. 1-pyrroline-5-carboxylate dehydrogenase, EC 1.5.1.12
   1-Pyrroline-5-carboxylate + 2 H2O + Nicotinamide adenine dinucleotide -> L-Glutamate + H+ + Nicotinamide adenine dinucleotide - reduced  (cytosol)
   Genes: WP_065210381.1

9. Glutamate 5-kinase, EC 2.7.2.11
   ATP + L-Glutamate -> ADP + L-Glutamate 5-phosphate  (cytosol)
   Genes: WP_017028269.1

10. Glutamate-5-semialdehyde dehydrogenase, EC 1.2.1.41
   L-Glutamate 5-phosphate + H+ + Nicotinamide adenine dinucleotide phosphate - reduced -> L-Glutamate 5-semialdehyde + Nicotinamide adenine dinucleotide phosphate + Phosphate  (cytosol)
   Genes: WP_065210150.1

11. Pyrroline-5-carboxylate reductase, EC 1.5.1.2
   1-Pyrroline-5-carboxylate + 2 H+ + Nicotinamide adenine dinucleotide phosphate - reduced -> Nicotinamide adenine dinucleotide phosphate + L-Proline  (cytosol)
   Genes: WP_017027142.1

12. Proline dehydrogenase, EC 1.5.99.8
   Flavin adenine dinucleotide oxidized + L-Proline -> 1-Pyrroline-5-carboxylate + Flavin adenine dinucleotide reduced + H+  (cytosol)
   Genes: WP_065210381.1

13. Succinate-semialdehyde dehydrogenase (NAD), EC 1.2.1.24
   H2O + Nicotinamide adenine dinucleotide + Succinic semialdehyde -> 2 H+ + Nicotinamide adenine dinucleotide - reduced + Succinate  (cytosol)
   Genes: WP_017031862.1

14. Succinate-semialdehyde dehydrogenase (NADP), EC 1.2.1.79
   H2O + Nicotinamide adenine dinucleotide phosphate + Succinic semialdehyde -> 2 H+ + Nicotinamide adenine dinucleotide phosphate - reduced + Succinate  (cytosol)
   Genes: WP_017031862.1

15. Acetylornithine deacetylase, EC 3.5.1.16
   N2-Acetyl-L-ornithine + H2O -> Acetate + Ornithine  (cytosol)
   Genes: argE or WP_065210087.1

16. Ornithine carbamoyltransferase, EC 2.1.3.3
   Carbamoyl phosphate + Ornithine <-> L-Citrulline + H+ + Phosphate  (cytosol)
   Genes: WP_017032857.1

17. Argininosuccinate synthase, EC 6.3.4.5
   L-Aspartate + ATP + L-Citrulline -> AMP + N(omega)-(L-Arginino)succinate + H+ + Diphosphate  (cytosol)
   Genes: argH or WP_065209399.1

18. Argininosuccinate lyase, EC 4.3.2.1
   N(omega)-(L-Arginino)succinate <-> L-Arginine + Fumarate  (cytosol)
   Genes: argH

19. Arginine decarboxylase, EC 4.1.1.19
   L-Arginine + H+ -> Agmatine + CO2  (cytosol)
   Genes: speA

20. Agmatinase, EC 3.5.3.11
   Agmatine + H2O -> Putrescine + Urea  (cytosol)
   Genes: WP_065210901.1

21. Arginine succinyltransferase, EC 2.3.1.109
   L-Arginine + Succinyl-CoA -> Coenzyme A + H+ + N2-Succinyl-L-arginine  (cytosol)
   Genes: WP_017028540.1

22. Succinylarginine dihydrolase, EC 3.5.3.23
   2 H+ + 2 H2O + N2-Succinyl-L-arginine -> CO2 + 2 Ammonium + N2-Succinyl-L-ornithine  (cytosol)
   Genes: WP_017031396.1 or WP_065210392.1

23. Succinylornithine transaminase, EC 2.6.1.81
   2-Oxoglutarate + N2-Succinyl-L-ornithine -> L-Glutamate + N2-Succinyl-L-glutamate 5-semialdehyde  (cytosol)
   Genes: WP_017031396.1

24. Succinylglutamic semialdehyde dehydrogenase, EC 1.2.1.71
   H2O + Nicotinamide adenine dinucleotide + N2-Succinyl-L-glutamate 5-semialdehyde -> 2 H+ + Nicotinamide adenine dinucleotide - reduced + N2-Succinyl-L-glutamate  (cytosol)
   Genes: WP_065209412.1

25. Succinylglutamate desuccinylase, EC 3.5.1.96
   H2O + N2-Succinyl-L-glutamate -> L-Glutamate + Succinate  (cytosol)
   Genes: WP_017027230.1

26. Aminopeptidase (pro-gly)
   H2O + L-Prolinylglycine -> Glycine + L-Proline  (cytosol)
   Genes: WP_017028274.1 or pepA or WP_065210174.1

27. Arginine decarboxylase, EC 4.1.1.19
   L-Arginine + H+ -> Agmatine + CO2  (periplasm)
   Genes: speA

28. Carbamoyl-phosphate synthase (glutamine-hydrolysing), EC 6.3.5.5
   2 ATP + L-Glutamine + H2O + Bicarbonate -> 2 ADP + Carbamoyl phosphate + L-Glutamate + 2 H+ + Phosphate  (cytosol)
   Genes: carA or WP_017243584.1 or (carA and WP_017243584.1)

Genes: WP_065210165.1, gabT, WP_065210889.1, argB, argA, WP_017030041.1, argE, WP_065210087.1, WP_017031396.1, WP_065210901.1, WP_017029422.1, WP_017028274.1, pepA, WP_065210174.1, speA, argH, WP_065209399.1, WP_017028540.1, carA, WP_017243584.1, WP_065210150.1, WP_017028269.1, WP_017032857.1, WP_065210381.1, WP_017027142.1, WP_065210392.1, WP_017027230.1, WP_065209412.1, WP_017031862.1